Organism: Solanum tuberosum
Source: MapMan bin assignment (Mercator4 v7, UniTato)

Genes assigned to this bin (3):
- Soltu.DM.06G015550
- Soltu.DM.01G013080
- Soltu.DM.06G015580

MapMan bin: Lipid metabolism > sphingolipid metabolism > ceramide biosynthesis > ketosphinganine reductase *(TSC10)
Identifier: 5.3.1.2
Parent bin: Lipid metabolism > sphingolipid metabolism > ceramide biosynthesis
